# Pantothenate and CoA biosynthesis - Elizabethkingia bruuniana
KEGG pathway egm00770
Organism: Elizabethkingia bruuniana (Prokaryotes > Bacteria > Bacteroidota > Elizabethkingia)
Projected from a reference pathway through KEGG orthologs, so not all of it need apply to this organism.
Class: Metabolism > Metabolism of cofactors and vitamins

Pantothenate biosynthesis, valine/L-aspartate => pantothenate (module M00119, complete in this genome)
Step 1: L-Valine <=> 3-Methyl-2-oxobutanoic acid. L-Valine + 2-Oxoglutarate <=> 3-Methyl-2-oxobutanoic acid + L-Glutamate (R01214, EC 2.6.1.42). Catalysed by branched-chain amino acid aminotransferase: AYC65_08075.
Step 2: 3-Methyl-2-oxobutanoic acid => 2-Dehydropantoate. 5,10-Methylenetetrahydrofolate + 3-Methyl-2-oxobutanoic acid + H2O <=> Tetrahydrofolate + 2-Dehydropantoate (R01226, EC 2.1.2.11). Catalysed by 3-methyl-2-oxobutanoate hydroxymethyltransferase: AYC65_18555.
Step 3: 2-Dehydropantoate <=> (R)-Pantoate. (R)-Pantoate + NADP+ <=> 2-Dehydropantoate + NADPH + H+ (R02472, EC 1.1.1.169). Catalysed by 2-dehydropantoate 2-reductase: AYC65_20025.
Step 4: New starting compound: L-Aspartate => beta-Alanine. L-Aspartate <=> beta-Alanine + CO2 (R00489, EC 4.1.1.11). Catalysed by aspartate 1-decarboxylase: AYC65_14905.
Step 5: (R)-Pantoate + beta-Alanine => Pantothenate. ATP + (R)-Pantoate + beta-Alanine <=> AMP + Diphosphate + Pantothenate (R02473, EC 6.3.2.1). Catalysed by pantoate--beta-alanine ligase: AYC65_00950.

Coenzyme A biosynthesis, pantothenate => CoA (module M00120, complete in this genome)
Step 1: Pantothenate => D-4'-Phosphopantothenate. ATP + Pantothenate <=> ADP + D-4'-Phosphopantothenate (R03018, EC 2.7.1.33). Catalysed by type III pantothenate kinase: AYC65_17950.
Step 2: D-4'-Phosphopantothenate => (R)-4'-Phosphopantothenoyl-L-cysteine. CTP + D-4'-Phosphopantothenate + L-Cysteine <=> CMP + Diphosphate + (R)-4'-Phosphopantothenoyl-L-cysteine (R04231, EC 6.3.2.5). Catalysed by phosphopantothenoylcysteine decarboxylase / phosphopantothenate---cysteine ligase: AYC65_18310.
Step 3: (R)-4'-Phosphopantothenoyl-L-cysteine => Pantetheine 4'-phosphate. (R)-4'-Phosphopantothenoyl-L-cysteine <=> Pantetheine 4'-phosphate + CO2 (R03269, EC 4.1.1.36). Catalysed by phosphopantothenoylcysteine decarboxylase / phosphopantothenate---cysteine ligase: AYC65_18310.
Step 4: Pantetheine 4'-phosphate <=> Dephospho-CoA. ATP + Pantetheine 4'-phosphate <=> Diphosphate + Dephospho-CoA (R03035, EC 2.7.7.3). Catalysed by pantetheine-phosphate adenylyltransferase: AYC65_00280.
Step 5: Dephospho-CoA => CoA. ATP + Dephospho-CoA <=> ADP + CoA (R00130, EC 2.7.1.24). Catalysed by dephospho-CoA kinase: AYC65_15580.

Further reactions
CoA + Apo-[acyl-carrier protein] => Acyl-carrier protein + Adenosine 3',5'-bisphosphate. CoA + Apo-[acyl-carrier protein] <=> Adenosine 3',5'-bisphosphate + Acyl-carrier protein (R01625, EC 2.7.8.-). Catalysed by 4'-phosphopantetheinyl transferase: AYC65_13950, AYC65_08635.
Acyl-carrier protein => Pantetheine 4'-phosphate + Apo-[acyl-carrier protein]. Acyl-carrier protein + H2O <=> Pantetheine 4'-phosphate + Apo-[acyl-carrier protein] (R01623, EC 3.1.4.14). Catalysed by acyl carrier protein phosphodiesterase: AYC65_14640.
Pyruvate => (S)-2-Acetolactate. (S)-2-Acetolactate + CO2 <=> 2 Pyruvate (R00226, EC 2.2.1.6). Catalysed by acetolactate synthase I/II/III large subunit: AYC65_00160; acetolactate synthase I/III small subunit: AYC65_00165.
(S)-2-Acetolactate => (R)-2,3-Dihydroxy-3-methylbutanoate. (R)-2,3-Dihydroxy-3-methylbutanoate + NADP+ <=> (S)-2-Acetolactate + NADPH + H+ (R04439, EC 1.1.1.86). Catalysed by ketol-acid reductoisomerase: AYC65_00170.
(R)-2,3-Dihydroxy-3-methylbutanoate => 3-Methyl-2-oxobutanoic acid. (R)-2,3-Dihydroxy-3-methylbutanoate <=> 3-Methyl-2-oxobutanoic acid + H2O (R04441, EC 4.2.1.9). Catalysed by dihydroxy-acid dehydratase: AYC65_00155.
3-Ureidopropionate => beta-Alanine. 3-Ureidopropionate + H2O <=> beta-Alanine + CO2 + Ammonia (R00905, EC 3.5.1.6). Catalysed by beta-ureidopropionase: AYC65_08525.
Pantetheine => Pantetheine 4'-phosphate. ATP + Pantetheine <=> ADP + Pantetheine 4'-phosphate (R02971, EC 2.7.1.33). Catalysed by type III pantothenate kinase: AYC65_17950.
N-((R)-Pantothenoyl)-L-cysteine => (R)-4'-Phosphopantothenoyl-L-cysteine. ATP + N-((R)-Pantothenoyl)-L-cysteine <=> ADP + (R)-4'-Phosphopantothenoyl-L-cysteine (R04391, EC 2.7.1.33). Catalysed by type III pantothenate kinase: AYC65_17950.

Modules complete in this genome
Valine/isoleucine biosynthesis, pyruvate => valine / 2-oxobutanoate => isoleucine (M00019)
Pantothenate biosynthesis, valine/L-aspartate => pantothenate (M00119)
Coenzyme A biosynthesis, pantothenate => CoA (M00120)
